Pathway: Galactose metabolism - Sphingopyxis alaskensis
KEGG pathway sal00052
Organism: Sphingopyxis alaskensis (Prokaryotes > Bacteria > Alphaproteobacteria > Sphingopyxis)
Projected from a reference pathway through KEGG orthologs, so not all of it need apply to this organism.
Class: Metabolism > Carbohydrate metabolism

## Galactonate degradation, De Ley-Doudoroff pathway, galactonate => glycerate-3P (module M00552, complete in this genome)
1) D-Galactonate => 2-Dehydro-3-deoxy-D-galactonate. D-Galactonate <=> 2-Dehydro-3-deoxy-D-galactonate + H2O (R03033, EC 4.2.1.6). Catalysed by galactonate dehydratase: Sala_0742.
2) 2-Dehydro-3-deoxy-D-galactonate => 2-Dehydro-3-deoxy-6-phospho-D-galactonate. ATP + 2-Dehydro-3-deoxy-D-galactonate <=> ADP + 2-Dehydro-3-deoxy-6-phospho-D-galactonate (R03387, EC 2.7.1.58). Catalysed by 2-dehydro-3-deoxygalactonokinase: Sala_0743.
3) 2-Dehydro-3-deoxy-6-phospho-D-galactonate => D-Glyceraldehyde 3-phosphate. 2-Dehydro-3-deoxy-6-phospho-D-galactonate <=> Pyruvate + D-Glyceraldehyde 3-phosphate (R01064, EC 4.1.2.21). Catalysed by 2-dehydro-3-deoxyphosphogalactonate aldolase: Sala_0744.
4) D-Glyceraldehyde 3-phosphate => 3-Phospho-D-glyceroyl phosphate. D-Glyceraldehyde 3-phosphate + Orthophosphate + NAD+ <=> 3-Phospho-D-glyceroyl phosphate + NADH + H+ (R01061, EC 1.2.1.12). Catalysed by glyceraldehyde 3-phosphate dehydrogenase (phosphorylating): Sala_1319.
5) 3-Phospho-D-glyceroyl phosphate => 3-Phospho-D-glycerate. ATP + 3-Phospho-D-glycerate <=> ADP + 3-Phospho-D-glyceroyl phosphate (R01512, EC 2.7.2.3). Catalysed by phosphoglycerate kinase: Sala_1318.

## Galactose degradation, Leloir pathway, galactose => alpha-D-glucose-1P (module M00632, partly present)
1) D-Galactose <=> alpha-D-Galactose (R10619, EC 5.1.3.3). Catalysed by aldose 1-epimerase: Sala_0738.
2) alpha-D-Galactose => alpha-D-Galactose 1-phosphate. Reaction R01092. No gene is listed for this step.
3) alpha-D-Galactose 1-phosphate + UDP-glucose <=> UDP-alpha-D-galactose + D-Glucose 1-phosphate. Reaction R00955. No gene is listed for this step.
4) UDP-alpha-D-galactose <=> UDP-glucose. UDP-glucose <=> UDP-alpha-D-galactose (R00291, EC 5.1.3.2). Catalysed by UDP-glucose 4-epimerase: Sala_1559, Sala_2126.

## Further reactions
* D-Galactose => D-Galactono-1,4-lactone. D-Galactose + NAD+ <=> D-Galactono-1,4-lactone + NADH + H+ (R01094, EC 1.1.1.48). Catalysed by D-galactose 1-dehydrogenase: Sala_0745.
* D-Galactose => D-Galactono-1,4-lactone. D-Galactose + NADP+ <=> D-Galactono-1,4-lactone + NADPH + H+ (R01097, EC 1.1.1.48). Catalysed by D-galactose 1-dehydrogenase: Sala_0745.
* Lactose => alpha-D-Glucose + D-Galactose. Lactose + H2O <=> alpha-D-Glucose + D-Galactose (R01678, EC 3.2.1.23). Catalysed by beta-galactosidase: Sala_1017.
* alpha-D-Glucose <=> alpha-D-Glucose 6-phosphate. ATP + alpha-D-Glucose <=> ADP + alpha-D-Glucose 6-phosphate (R01786, EC 2.7.1.2). Catalysed by glucokinase: Sala_1110.
* Galactan => D-Galactose. Galactan + H2O <=> D-Galactose + Galactan (R01105, EC 3.2.1.23). Catalysed by beta-galactosidase: Sala_1017.
* Sucrose => D-Glucose + D-Fructose. Sucrose + H2O <=> D-Fructose + D-Glucose (R00801, EC 3.2.1.20). Catalysed by alpha-glucosidase: Sala_0185, Sala_0184.
* D-Glucose 1-phosphate <=> UDP-glucose. UTP + D-Glucose 1-phosphate <=> Diphosphate + UDP-glucose (R00289, EC 2.7.7.9). Catalysed by UTP--glucose-1-phosphate uridylyltransferase: Sala_0236.

## Modules complete in this genome
* Galactonate degradation, De Ley-Doudoroff pathway, galactonate => glycerate-3P (M00552)
